Organism: Salinarchaeum Harcht-Bsk1, genome GCF_000403645.1 (Euryarchaeota); 5 of 11 orthologous groups of one pathway present.

- SsnA, Cytosine deaminase (COG0402; EC 3.5.4.1): L593_RS07485 (WP_020446338.1, 439 aa), L593_RS11485 (WP_020447137.1, 343 aa)
- NrdB, Ribonucleotide reductase beta subunit (COG0208; EC 1.17.4.1): L593_RS06585 (WP_020446159.1, 298 aa)
- NrdA, Ribonucleotide reductase alpha subunit (COG0209; EC 1.17.4.1): L593_RS08775 (WP_020446602.1, 1049 aa)
- Udp, Uridine phosphorylase (COG2820; EC 2.4.2.3): L593_RS02525 (WP_020445349.1, 241 aa)
- URH1, Pyrimidine-specific ribonucleoside hydrolase (COG1957; EC 3.2.2.8): L593_RS05595 (WP_020445967.1, 326 aa)
Not found in this genome: Cdd (COG0295), Upp (COG0035), PyrR (COG2065), Udk (COG0572), DeoA (COG0213), Tdk (COG1435)

Pathway or system: Pyrimidine salvage.
